Pathway: Carbon fixation in photosynthetic organisms - Pyrodictium abyssi
KEGG pathway pabi00710
Organism: Pyrodictium abyssi (Prokaryotes > Archaea > Thermoproteota > Pyrodictium)
Projected from a reference pathway through KEGG orthologs, so not all of it need apply to this organism.
Class: Metabolism > Energy metabolism

Reductive pentose phosphate cycle (Calvin cycle) (module M00165, partly present)
(1) CO2 + D-Ribulose 1,5-bisphosphate => 3-Phospho-D-glycerate. D-Ribulose 1,5-bisphosphate + CO2 + H2O <=> 2 3-Phospho-D-glycerate (R00024, EC 4.1.1.39). Catalysed by ribulose-bisphosphate carboxylase large chain: rbcL (PABY_14840).
(2) 3-Phospho-D-glycerate => 3-Phospho-D-glyceroyl phosphate. ATP + 3-Phospho-D-glycerate <=> ADP + 3-Phospho-D-glyceroyl phosphate (R01512, EC 2.7.2.3). Catalysed by phosphoglycerate kinase: PABY_16700.
(3) 3-Phospho-D-glyceroyl phosphate => D-Glyceraldehyde 3-phosphate. D-Glyceraldehyde 3-phosphate + Orthophosphate + NAD+ <=> 3-Phospho-D-glyceroyl phosphate + NADH + H+ (R01061, EC 1.2.1.59). Catalysed by glyceraldehyde-3-phosphate dehydrogenase (NAD(P)+) (phosphorylating): PABY_16690. Alternatively: D-Glyceraldehyde 3-phosphate + Orthophosphate + NADP+ <=> 3-Phospho-D-glyceroyl phosphate + NADPH + H+ (R01063, EC 1.2.1.59). Catalysed by glyceraldehyde-3-phosphate dehydrogenase (NAD(P)+) (phosphorylating): PABY_16690.
(4) D-Glyceraldehyde 3-phosphate <=> Glycerone phosphate (R01015, EC 5.3.1.1). Catalysed by triosephosphate isomerase (TIM): tpiA (PABY_20980).
(5) D-Glyceraldehyde 3-phosphate + Glycerone phosphate => D-Fructose 1,6-bisphosphate. Reaction R01068. No gene is listed for this step.
(6) D-Fructose 1,6-bisphosphate => D-Fructose 6-phosphate. Reaction R00762. No gene is listed for this step.
(7) D-Fructose 6-phosphate + D-Glyceraldehyde 3-phosphate <=> D-Erythrose 4-phosphate + D-Xylulose 5-phosphate (R01067, EC 2.2.1.1). Catalysed by transketolase: PABY_07580, PABY_07590.
(8) D-Erythrose 4-phosphate + Glycerone phosphate => Sedoheptulose 1,7-bisphosphate. Reaction R01829. No gene is listed for this step.
(9) From the product of step 7: D-Erythrose 4-phosphate + D-Fructose 6-phosphate => Sedoheptulose 7-phosphate + D-Glyceraldehyde 3-phosphate. Reaction R08575. No gene is listed for this step.
(10) From the product of step 8: Sedoheptulose 1,7-bisphosphate => Sedoheptulose 7-phosphate. Reaction R01845. No gene is listed for this step.
(11) Sedoheptulose 7-phosphate + D-Glyceraldehyde 3-phosphate <=> D-Ribose 5-phosphate + D-Xylulose 5-phosphate (R01641, EC 2.2.1.1). Catalysed by transketolase: PABY_07580, PABY_07590.
(12) D-Ribose 5-phosphate <=> D-Ribulose 5-phosphate (R01056, EC 5.3.1.6). Catalysed by ribose 5-phosphate isomerase A: rpiA (PABY_07970).
(13) From the product of step 11: D-Xylulose 5-phosphate => D-Ribulose 5-phosphate. Reaction R01529. No gene is listed for this step.
(14) D-Ribulose 5-phosphate => D-Ribulose 1,5-bisphosphate. Reaction R01523. No gene is listed for this step.

Further reactions
Phosphoenolpyruvate => Oxaloacetate. Orthophosphate + Oxaloacetate <=> H2O + Phosphoenolpyruvate + CO2 (R00345, EC 4.1.1.31). Catalysed by phosphoenolpyruvate carboxylase: ppcA (PABY_20680).
